MapMan bin: Cell wall organisation > callose
Species: Punica granatum
Database: MapMan bin assignment (PLAZA 5.0)
Identifier: 21.7
Parent bin: Cell wall organisation
Child terms with annotated genes: Cell wall organisation > callose > callose synthase (11); Cell wall organisation > callose > regulatory beta-1,3 glucanase (pdBG) (4); Cell wall organisation > callose > regulatory beta-1,3 glucanase (BG_ppap) (1)

Cell wall organisation > callose > callose synthase (11):
PGR142G2500, PGR102G2873, PGR119G1551, PGR083G1307, PGR042G2751, PGR044G0972, PGR119G0101, PGR042G1083, PGR083G1121, PGR004G0371, PGR042G0606

Cell wall organisation > callose > regulatory beta-1,3 glucanase (pdBG) (4):
PGR004G1478, PGR102G2458, PGR004G1609, PGR142G1021

Cell wall organisation > callose > regulatory beta-1,3 glucanase (BG_ppap) (1):
- PGR042G1558
